Gut microbiome atlas model msp_0695: Lipopolysaccharide biosynthesis
Organism: unclassified Rhodospirillales (metagenomic species pangenome msp_0695)
10 reactions.
The model file names no subsystems; reactions are grouped by the subsystem or pathway that their identifiers have in BiGG, VMH, KEGG or MetaCyc, so a group may be only a fragment of its pathway.

- H2O + Phosphoenolpyruvate + D-Arabinose5-phosphate => Phosphate + H+ + 3-Deoxy-D-manno-octulosonate8-phosphate in the cytosol. 2-Dehydro-3-deoxy-D-octonate-8-phosphate (EC 2.5.1.55, 4.1.2.16), no gene assigned.
- CTP + KDO => PPi + CMP-KDO in the cytosol. CTP:3-deoxy-D-manno-octulosonate cytidylyltransferase (EC 2.7.7.38), no gene assigned.
- CMP-KDO + Lipid IV(A) <=> CMP + KDO-lipid IV(A) in the cytosol. 3-deoxy-D-manno-octulosonic acid transferase (EC 2.-.-.-), no gene assigned.
- CMP-KDO + KDO-lipid IV(A) <=> CMP + kdo2-lipid iva in the cytosol. 3-deoxy-D-manno-octulosonic acid transferase (EC 2.-.-.-), no gene assigned.
- kdo2-lipid iva + Dodecanoyl-ACP => Lauroyl-KDO2-lipid IV(A) + ACP in the cytosol. Endotoxin Synthesis (lauroyl transferase) (EC 2.3.1.-), no gene assigned.
- UDP-N-acetylglucosamine + HMA => UDP-3-O-(beta-hydroxymyristoyl)-N-acetylglucosamine + ACP in the cytosol. (R)-3-Hydroxytetradecanoly-[acyl-carrier-protein]:UDP-N-acetyl- (EC 2.3.1.129), no gene assigned.
- H2O + UDP-3-O-(beta-hydroxymyristoyl)-N-acetylglucosamine => Acetate + UDP-3-O-(beta-hydroxymyristoyl)-D-glucosamine in the cytosol. UDP-3-O-acetylglucosamine deacetylase (EC 3.5.1.-), no gene assigned.
- UDP-3-O-(beta-hydroxymyristoyl)-D-glucosamine + HMA => H+ + UDP-2,3-bis(3-hydroxytetradecanoyl)glucosamine + ACP in the cytosol. UDP-3-O-(3-hydroxymyristoyl)glucosamine acyltransferase (EC 2.3.1.-), no gene assigned.
- UDP-2,3-bis(3-hydroxytetradecanoyl)glucosamine + Lipid X <=> UDP + Lipid A disaccharide in the cytosol. UDP-2,3-bis(3-hydroxytetradecanoyl)-beta-D-glucosamine:2,3-bis-(3- (EC 2.4.1.182), no gene assigned.
- ATP + Lipid A disaccharide => ADP + Lipid IV(A) in the cytosol. ATP:2,3,2',3'-tetrakis(3-hydroxytetradecanoyl)-D-glucosaminyl-beta- (EC 2.7.1.130), no gene assigned.